Molybdopterin biosynthesis in Janibacter indicus

Class: Cofactor biosynthesis. Proteins placed by automatic annotation (unreviewed entries).

Member: molybdopterin molybdotransferase (EC 2.10.1.1). Genes: ASJ30_10505 (A0A1L3MHL1)
  adenylyl-molybdopterin + molybdate = Mo-molybdopterin + AMP + H(+) [RHEA:35047]
Member: GTP 3',8-cyclase (EC 4.1.99.22). Genes: moaA (ASJ30_10530, A0A1L3MLA8)
  GTP + AH2 + S-adenosyl-L-methionine = (8S)-3',8-cyclo-7,8-dihydroguanosine 5'-triphosphate + 5'-deoxyadenosine + L-methionine + A + H(+) [RHEA:49576]
Member: cyclic pyranopterin monophosphate synthase (EC 4.6.1.17). Genes: moaC (ASJ30_10510, A0A1L3MID0)
  (8S)-3',8-cyclo-7,8-dihydroguanosine 5'-triphosphate = cyclic pyranopterin phosphate + diphosphate [RHEA:49580]
